Threonine biosynthesis in Neptunomonas concharum JCM17730

Genome GCF_008630635.1 (Gammaproteobacteria); 2 of 3 orthologous groups present.

- SrkA, Homoserine kinase (COG2334; EC 2.7.1.39): F0U83_RS16570 (WP_138985851.1, 325 aa), F0U83_RS16890 (WP_138985908.1, 326 aa)
- ThrC, Threonine synthase (COG0498; EC 4.2.3.1): F0U83_RS02410 (WP_138986351.1, 464 aa)
Not found in this genome: ThrB (COG0083)
